7-cyano-7-deazaguanine biosynthesis in Pseudomonas fluvialis

Class: Purine metabolism. Proteins placed by automatic annotation (unreviewed entries).

Member: 6-carboxytetrahydropterin synthase (EC 4.1.2.50). Genes: HNP49_003674 (A0A7X0ETB1)
  7,8-dihydroneopterin 3'-triphosphate + H2O = 6-carboxy-5,6,7,8-tetrahydropterin + triphosphate + acetaldehyde + 2 H(+) [RHEA:27966]
Member: 7-carboxy-7-deazaguanine synthase (EC 4.3.99.3). Genes: queE (HNP49_002233, A0A7X0EUP8)
  6-carboxy-5,6,7,8-tetrahydropterin + H(+) = 7-carboxy-7-carbaguanine + NH4(+) [RHEA:27974]
Member: 7-cyano-7-deazaguanine synthase (EC 6.3.4.20). Genes: queC (HNP49_002232, A0A7X0EUF0)
  7-carboxy-7-carbaguanine + NH4(+) + 2 ATP = 7-cyano-7-carbaguanine + 2 AMP + 2 diphosphate + 2 H(+) [RHEA:27982]
